AGORA2 Clostridium boliviensis ERR171272: Citric acid cycle
Organism: Clostridium boliviensis ERR171272
6 reactions and 8 genes.

reaction | equation | compartment | EC | gene rule | PMID
FRD3: fumarate reductase | 2-Demethylmenaquinol 8 + Fumarate → 2-Demethylmenaquinone 8 + Succinate | cytosol | 1.3.99.1 | - | -
FRD7: fumarate reductase | Fumarate + Ubiquinol-8 → Ubiquinone-8 + Succinate | cytosol | 1.3.99.1 | - | -
FUM: Fumarase | Fumarate + H2O ⇌ L-malate | cytosol | 4.2.1.2 | ERR171272.contigs.RAST.CDS.2090 or ERR171272.contigs.RAST.CDS.2091 | -
OAASr: Oxaloacetate synthase, reversible | Citrate + CoA + H+ ⇌ Acetyl-CoA + H2O + Oxaloacetate | cytosol | 2.3.3.1, 2.3.3.3, 4.1.3.7 | ERR171272.contigs.RAST.CDS.5515 or ERR171272.contigs.RAST.CDS.5925 | -
PPCKr: phosphoenolpyruvate carboxykinase | ATP + Oxaloacetate ⇌ ADP + CO2 + Phosphoenolpyruvate | cytosol | 4.1.1.49 | ERR171272.contigs.RAST.CDS.6000 | -
OOR2r: 2-oxoglutarate synthase (rev) | CO2 + Reduced ferredoxin + Succinyl-CoA ⇌ 2-Oxoglutarate + CoA + Oxidized ferredoxin + H+ | cytosol | 1.2.7.3 | ERR171272.contigs.RAST.CDS.55 or ERR171272.contigs.RAST.CDS.53 or ERR171272.contigs.RAST.CDS.54 | -